1,4-dihydroxy-2-naphthoate biosynthesis in Saccharopolyspora terrae

Class: Quinol/quinone metabolism. Proteins placed by automatic annotation (unreviewed entries).

Sub-pathway: 1,4-dihydroxy-2-naphthoate from chorismate
Step 2 of 7: 2-succinyl-5-enolpyruvyl-6-hydroxy-3-cyclohexene-1-carboxylic-acid synthase (EC 2.2.1.9). Genes: menD (E1181_00190, A0A4R4VWQ3)
  isochorismate + 2-oxoglutarate + H(+) = 5-enolpyruvoyl-6-hydroxy-2-succinyl-cyclohex-3-ene-1-carboxylate + CO2 [RHEA:25593]
Step 4 of 7: o-succinylbenzoate synthase (EC 4.2.1.113). Genes: menC (E1181_19070, A0A4R4VEN4)
  (1R,6R)-6-hydroxy-2-succinyl-cyclohexa-2,4-diene-1-carboxylate = 2-succinylbenzoate + H2O [RHEA:10196]
Step 6 of 7: 1,4-dihydroxy-2-naphthoyl-CoA synthase (EC 4.1.3.36). Genes: menB (E1181_00195, A0A4R4VWL5)
  2-succinylbenzoyl-CoA + H(+) = 1,4-dihydroxy-2-naphthoyl-CoA + H2O [RHEA:26562]
